# Carbapenem biosynthesis - Vibrio antiquarius
KEGG pathway vex00332
Organism: Vibrio antiquarius (Prokaryotes > Bacteria > other Gammaproteobacteria > Vibrio)
Genes are placed on KEGG's reference pathway by orthology. The organism may not use every step.
Class: Metabolism > Biosynthesis of other secondary metabolites

Carbapenems are broad-spectrum beta-lactam antibiotics, which are often considered as the antibiotics of last resort. A naturally occurring carbapenem, thienamycin, was first discovered in Streptomyces cattleya. This diagram shows how a simple carbapenem, carbapenem-3-carboxylate, is synthesized from malonyl-CoA and pyrroline-5-carboxylate. For structurally complex carbapenems, such as thienamycin, olivanic acid, epi-thienamycin and carbapenems of the OA-6129 group, uncertainty remains about the mechanism and timing for the inversion of the C-5 carbapenam bridgehead, the desaturation of the C-2/C-3 bond and the attachment of the C-2 and C-6 side chains.

Reactions
* L-Glutamate => L-Glutamyl 5-phosphate. ATP + L-Glutamate <=> ADP + L-Glutamyl 5-phosphate (R00239, EC 2.7.2.11). Catalysed by glutamate 5-kinase: VEA_004268.
* L-Glutamyl 5-phosphate => L-Glutamate 5-semialdehyde. L-Glutamate 5-semialdehyde + Orthophosphate + NADP+ <=> L-Glutamyl 5-phosphate + NADPH + H+ (R03313, EC 1.2.1.41). Catalysed by glutamate-5-semialdehyde dehydrogenase: VEA_004267.
